GDP-alpha-D-mannose biosynthesis in Vibrio cholerae

Class: Nucleotide-sugar biosynthesis. Proteins placed by automatic annotation (unreviewed entries).

Sub-pathway: GDP-alpha-D-mannose from alpha-D-mannose 1-phosphate (GTP route)
Step 1 of 1: mannose-1-phosphate guanylyltransferase (EC 2.7.7.13). Genes: ORF50x8 (O34237), manC (O87163), manC (D6U24_14175, Q7DKM8)
  alpha-D-mannose 1-phosphate + GTP + H(+) = GDP-alpha-D-mannose + diphosphate [RHEA:15229]
